# Selenium Metabolism (SMP0645439)

Organism: Helicobacter cinaedi CCUG 18818 = ATCC BAA-847
Category: Metabolite Pathway / Metabolic
Propagated by homology from SMP0001908

## Summary
The selenium metabolism begins with the introduction of selenate and selenite to the cytosol through a sulphate permease system. Once in the cell, selenate can be reduced to selenite through nitrate reductases A and Z. Selenite then interacts with glutathione and 2 hydrogen ions resulting in the release of 2 water molecules, a hydroxide molecule, a glutathione disulfide and a selenodiglutathione. The latter compound then reacts with NADPH+H resulting in the release of a NADP, a glutathione and a glutathioselenol. Glutathiolselenol can then be oxidize resulting in a a glutathiolselenol ion which can then interact with a water molecule resulting in a release of glutathion and selenium Glutathiolselenol can also react with NADPH and hydrogen ion resulting in a release of glutathione, NADP, a hydroxide molecule and a hydrogen selenide. This compound can react in a reversible reaction by being oxidized resulting in a hydrogen selenide ion . This compound can then be phosphorylated by interacting with an ATP and releasing a AMP, a phosphate and a selenophosphate.

## Proteins
Biotin sulfoxide reductase; Uncharacterized protein; Transporter; ABC transporter permease; Periplasmic nitrate reductase, electron transfer subunit

## Genes in the diagram
modB, bisC, fdhB, HCBAA847_1511, HCBAA847_2008, HCBAA847_0971, HCBAA847_1771, HCBAA847_0623, HCBAA847_1275

## Compounds and other labels in the diagram
4Fe-4S; Adenosine monophosphate; Adenosine triphosphate; Electron; Glutathione; glutathioselenium; glutathioselenol; Hydrogen Ion; Hydrogen selenide; hydrogen selenide ion; Hydroxide; Molybdenum; NADP; NADPH; Oxidized glutathione; Phosphate; Protein; Selenic acid; Selenite; Selenium; Selenodiglutathione; Selenophosphate; Water

## Reactions among these elements
1. Selenite => Selenic acid
2. Selenite => Selenodiglutathione
3. Selenodiglutathione => glutathioselenol
4. glutathioselenol => Hydrogen selenide
5. Selenodiglutathione + Glutathione => Oxidized glutathione + glutathioselenol
6. Selenite + 4 Glutathione + 2 Hydrogen Ion => Selenodiglutathione + Oxidized glutathione + 3 Water